Phytohormone action > strigolactone > perception and signal transduction
Durio zibethinus, MapMan bin assignment (PLAZA 5.0)

Identifier: 11.9.2
Parent bin: Phytohormone action > strigolactone
Child terms with annotated genes: Phytohormone action > strigolactone > perception and signal transduction > receptor protein (D14) (3); Phytohormone action > strigolactone > perception and signal transduction > signal transducer (MAX2) (2); Phytohormone action > strigolactone > perception and signal transduction > signal modulator (SMXL) (12); Phytohormone action > strigolactone > perception and signal transduction > signal transducer (KUF1) (3); Phytohormone action > strigolactone > perception and signal transduction > signal transducer (DLK2) (2)

Phytohormone action > strigolactone > perception and signal transduction > receptor protein (D14) (3):
Duzib041G0731 Duzib093G0567 Duzib116G0438

Phytohormone action > strigolactone > perception and signal transduction > signal transducer (MAX2) (2):
Duzib235G0786 Duzib264G1063

Phytohormone action > strigolactone > perception and signal transduction > signal modulator (SMXL) (12):
- Duzib114G0810
- Duzib106G1481
- Duzib168G2367
- Duzib128G0420
- Duzib114G0392
- Duzib168G1018
- Duzib150G0927
- Duzib168G1374
- Duzib150G1101
- Duzib150G0718
- Duzib106G0225
- Duzib093G2052

Phytohormone action > strigolactone > perception and signal transduction > signal transducer (KUF1) (3):
- Duzib128G0275
- Duzib106G0525
- Duzib205G0814

Phytohormone action > strigolactone > perception and signal transduction > signal transducer (DLK2) (2):
Duzib168G1721 Duzib150G1272
